A KEGG organism pathway
Organism: Leucobacter denitrificans (Prokaryotes > Bacteria > Actinomycetota > Leucobacter)
Derived from the reference map by orthology, which does not show that the pathway is active here.

Genes
- secY (H9L06_04130): preprotein translocase subunit SecY [K03076]
- secE (H9L06_09280): preprotein translocase subunit SecE [K03073]
- secG (H9L06_02300): preprotein translocase subunit SecG [K03075]
- secD (H9L06_01630): protein translocase subunit SecD [K03072]
- secF (H9L06_01635): protein translocase subunit SecF [K03074]
- yajC (H9L06_01625): preprotein translocase subunit YajC [K03210]
- yidC (H9L06_07785): membrane protein insertase YidC [K03217]
- secA (H9L06_09470): preprotein translocase subunit SecA [K03070; EC 7.4.2.8]
- ffh (H9L06_01465): signal recognition particle protein [K03106; EC 3.6.5.4]
- ffs (H9L06_05165): signal recognition particle sRNA small type [K01983]
- ftsY (H9L06_01460): signal recognition particle-docking protein FtsY [K03110]
- tatA (H9L06_04910): twin-arginine translocase TatA/TatE family subunit [K03116]
- H9L06_04915: twin-arginine translocase TatA/TatE family subunit [K03116]
- H9L06_00300: twin-arginine translocase TatA/TatE family subunit [K03117]
- tatC (H9L06_02555): twin-arginine translocase subunit TatC [K03118]
- lepB (H9L06_01115): signal peptidase I [K03100; EC 3.4.21.89]
- lspA (H9L06_02965): signal peptidase II [K03101; EC 3.4.23.36]

Name of this pathway: Protein export - Leucobacter denitrificans
KEGG pathway ldn03060
Class: Genetic Information Processing > Folding, sorting and degradation
